Fatty acid beta-oxidation in Bergeriella denitrificans

Class: Lipid metabolism. Proteins placed by automatic annotation (unreviewed entries).

Member: long-chain-acyl-CoA dehydrogenase (EC 1.3.8.8); medium-chain acyl-CoA dehydrogenase (EC 1.3.8.7). Genes: NCTC10295_01363 (A0A378UIR8)
  a long-chain 2,3-saturated fatty acyl-CoA + oxidized [electron-transfer flavoprotein] + H(+) = a long-chain (2E)-enoyl-CoA + reduced [electron-transfer flavoprotein] [RHEA:17721]
  a medium-chain 2,3-saturated fatty acyl-CoA + oxidized [electron-transfer flavoprotein] + H(+) = a medium-chain (2E)-enoyl-CoA + reduced [electron-transfer flavoprotein] [RHEA:14477]
